Photosynthesis > photophosphorylation > chlororespiration > NADH dehydrogenase-like (NDH) complex > subcomplex B > component PnsB2/NDF2
Quercus lobata, MapMan bin assignment (PLAZA 5.0)

Identifier: 1.1.8.1.3.2
Parent bin: Photosynthesis > photophosphorylation > chlororespiration > NADH dehydrogenase-like (NDH) complex > subcomplex B

Genes assigned to this bin (1):
- PNSB2 (NDH-dependent cyclic electron flow 1)
